Zymosterol biosynthesis in Bos grunniens

Class: Steroid biosynthesis. Proteins placed by automatic annotation (unreviewed entries).

Sub-pathway: zymosterol from lanosterol
Step 5 of 6: 3beta-hydroxysteroid 3-dehydrogenase (EC 1.1.1.270); 3beta-(or 20alpha)-hydroxysteroid dehydrogenase (EC 1.1.1.210); 17beta-estradiol 17-dehydrogenase (EC 1.1.1.62). Genes: HSD17B7 (A0A8B9W9S1)
  a 3beta-hydroxysteroid + NADP(+) = a 3-oxosteroid + NADPH + H(+) [RHEA:34787]
  3-dehydro-4alpha-methylzymosterol + NADPH + H(+) = 4alpha-methylzymosterol + NADP(+) [RHEA:36379]
  5alpha-androstane-3beta,17beta-diol + NADP(+) = 17beta-hydroxy-5alpha-androstan-3-one + NADPH + H(+) [RHEA:16297]
  4alpha-methyl-5alpha-cholest-7-en-3beta-ol + NADP(+) = 4alpha-methyl-5alpha-cholest-7-en-3-one + NADPH + H(+) [RHEA:18409]
  5alpha-cholest-8-en-3-one + NADPH + H(+) = 5alpha-cholest-8-en-3beta-ol + NADP(+) [RHEA:46852]
  17beta-estradiol + NADP(+) = estrone + NADPH + H(+) [RHEA:24616]
  zymosterone + NADPH + H(+) = zymosterol + NADP(+) [RHEA:33459]
  4alpha-methyl-5alpha-cholest-8-en-3-one + NADPH + H(+) = 4alpha-methyl-5alpha-cholest-8-en-3beta-ol + NADP(+) [RHEA:46832]
